Protein modification > glycosylation > N-linked glycosylation > dolichol-phosphate-linked oligosaccharide precursor assembly > flippase (RFT1)
Lonicera japonica, MapMan bin assignment (PLAZA 5.0)

Identifier: 18.1.1.4.12
Parent bin: Protein modification > glycosylation > N-linked glycosylation > dolichol-phosphate-linked oligosaccharide precursor assembly

Genes assigned to this bin (1):
- Lj8A44G33
